MapMan bin: Solute transport > carrier-mediated transport > APC superfamily > SulP family
Species: Ostreococcus lucimarinus
Database: MapMan bin assignment (Mercator4 X4, Ensembl Plants 39)
Identifier: 24.2.3.1
Parent bin: Solute transport > carrier-mediated transport > APC superfamily
Child terms with annotated genes: Solute transport > carrier-mediated transport > APC superfamily > SulP family > molybdate transporter (MOT-type) (1)

Solute transport > carrier-mediated transport > APC superfamily > SulP family > molybdate transporter (MOT-type) (1):
OSTLU_50753
